MapMan bin: Vesicle trafficking > post-Golgi trafficking > vesicle tethering > GARP/EARP complexes > component VPS51/UNH
Species: Durio zibethinus
Database: MapMan bin assignment (PLAZA 5.0)
Identifier: 22.3.4.8.1
Parent bin: Vesicle trafficking > post-Golgi trafficking > vesicle tethering > GARP/EARP complexes

Genes assigned to this bin (2):
- Duzib133G0716
- Duzib138G1700
